Pathway: FoxO signaling pathway - Silurus meridionalis (southern catfish)
KEGG pathway smeo04068
Organism: Silurus meridionalis (southern catfish) (Eukaryotes > Animals > Fishes > Siluriformes)
Derived from the reference map by orthology, which does not show that the pathway is active here.
Class: Environmental Information Processing > Signal transduction

The forkhead box O (FOXO) family of transcription factors regulates the expression of genes in cellular physiological events including apoptosis, cell-cycle control, glucose metabolism, oxidative stress resistance, and longevity. A central regulatory mechanism of FOXO proteins is phosphorylation by the serine-threonine kinase Akt/protein kinase B (Akt/PKB), downstream of phosphatidylinositol 3-kinase (PI3K), in response to insulin or several growth factors. Phosphorylation at three conserved residues results in the export of FOXO proteins from the nucleus to the cytoplasm, thereby decreasing expression of FOXO target genes. In contrast, the stress-activated c-Jun N-terminal kinase (JNK) and the energy sensing AMP-activated protein kinase (AMPK), upon oxidative and nutrient stress stimuli phosphorylate and activate FoxOs. Aside from PKB, JNK and AMPK, FOXOs are regulated by multiple players through several post-translational modifications, including phosphorylation, but also acetylation, methylation and ubiquitylation.

[Interactions and regulation (reference wiring, genes placed by orthology)]
Key: -> activation, -| inhibition, => induced expression, =| repressed expression, --- binding, -+- dissociation, ..> indirect effect, -/- lost interaction, ... state change.
tgfb1b group (tgfb1b, tgfb1a, tgfb2, tgfb5, tgfb3) -> tgfbr1b group (tgfbr1b, tgfbr2l, tgfbr2b, 124392955 [TGFBR2])
tgfbr1b group -> smad3a/smad3b
ADP -> stk11
stk11 -> prkaa2 group (prkaa2, prkaa1, prkab1a, prkab1b, prkab2, prkag3a, prkag3b, prkag2b, prkag1, prkag2a); foxo1b group (foxo1b, foxo1a, foxo3a, foxo3b, foxo4, foxo6a) (phosphorylation)
prkaa2 group -> foxo1b group (phosphorylation)
AMP -> stk11
smad4b group (smad4b, smad10a, smad10b, smad4a) -> smad3a/smad3b
mapk8b group (mapk8b, mapk8a, mapk9, mapk10) -> foxo1b group (phosphorylation)
124390762 [STK4] -> foxo1b group (phosphorylation)
nlk2/nlk1 -| foxo1b group (phosphorylation)
igf1 -> igf1rb/igf1ra
igf1rb/igf1ra -> irs1 group (irs1, irs2a, irs2b, irs4b, irs4a)
irs1 group -> pik3ca group (pik3ca, pik3cb, pik3r1, pik3r3b, zgc:158659)
pik3ca group -> Phosphatidylinositol-3,4,5-trisphosphate
Phosphatidylinositol-3,4,5-trisphosphate -> pdpk1a/pdpk1b
pdpk1a/pdpk1b -> chuk/ikbkb; akt3b group (akt3b, akt1, akt2, akt3a); sgk2b group (sgk2b, sgk1, sgk2a, sgk3, si:ch211-195b13.1) (phosphorylation)
sgk2b group -| foxo1b group (phosphorylation)
akt3b group -> chuk/ikbkb (phosphorylation)
akt3b group -| foxo1b group (phosphorylation)
chuk/ikbkb -| foxo1b group (phosphorylation)
chuk/ikbkb -| ptenb/ptena
ptenb/ptena -| Phosphatidylinositol-3,4,5-trisphosphate (dephosphorylation)
ins -> insra/insrb
insra/insrb -> irs1 group
setd7 -| foxo1b group (methylation)
L-Glutamate -> grm1b/grm1a
grm1b/grm1a --- homer1b group (homer1b, homer3b, homer2, homer1, 124402890 [HOMER]); agap2/124401941 [AGAP2]
homer1b group -> pik3ca group (indirect effect)
agap2/124401941 [AGAP2] -> pik3ca group (indirect effect)
il6 -> stat3 (indirect effect)
stat3 -> foxo1b group
il10 -> stat3 (indirect effect)
csnk1e -> foxo1b group (phosphorylation)
mapk12a group (mapk12a, mapk13, mapk14a, mapk12b, mapk11, mapk14b, zgc:171775) -> foxo1b group (phosphorylation)
cdk2 -| foxo1b group (phosphorylation)
prmt1 -> foxo1b group (methylation)
usp7 -| foxo1b group
foxo1b group => ccnb1/ccnb2/ccnb3; ccnd1/ccnd2a/ccnd2b; ccng2; cdkn2; cdkn2d; cdkn1d/cdkn1a; cdkn1bb/cdkn1ba; rbl2; plk1 group (plk1, plk2a, plk2b, plk3, plk4); gadd45ab group (gadd45ab, gadd45ba, gadd45gb.1, gadd45ga, gadd45aa, 124398041 [GADD45]); faslg; bcl2l11; tnfsf10; bcl6aa/bcl6ab; bnip3; atg12; gabarapa group (gabarapa, gabarapl2, gabarapb, zgc:92606); cat; sod2; atm; pck2; g6pc1a.2/g6pc3/g6pc1a.1; il7r; klf2a/klf2b; s1pr1/s1pr4; rag1/rag2; fbxo32/fbxo25; si:ch73-6k14.2
egf -> egfra
egfra -> grb2a/grb2b/124394385 [GRB2]
grb2a/grb2b/124394385 [GRB2] -> sos1/sos2
sos1/sos2 -> hrasb group (hrasb, hrasa, kras, nras, zgc:55558)
hrasb group -> braf group (braf, raf1a, raf1b, araf)
braf group -> map2k1/map2k2a/map2k2b (phosphorylation)
map2k1/map2k2a/map2k2b -> mapk1/mapk3 (phosphorylation)
mapk1/mapk3 -| foxo1b group (phosphorylation)

[Genes]
pik3ca (124391316): phosphatidylinositol 4,5-bisphosphate 3-kinase catalytic subunit alpha isoform [K00922; EC 2.7.1.153]
zgc:158659 (124398652): phosphatidylinositol 4,5-bisphosphate 3-kinase catalytic subunit alpha isoform isoform X1 [K00922; EC 2.7.1.153]
pik3cb (124402993): phosphatidylinositol 4,5-bisphosphate 3-kinase catalytic subunit beta isoform [K00922; EC 2.7.1.153]
g6pc1a.2 (124388620): glucose-6-phosphatase catalytic subunit 1 [K01084; EC 3.1.3.9]
g6pc3 (124388895): glucose-6-phosphatase 3 [K01084; EC 3.1.3.9]
g6pc1a.1 (124389409): LOW QUALITY PROTEIN: glucose-6-phosphatase a, catalytic subunit, tandem duplicate 1 [K01084; EC 3.1.3.9]
ptenb (124389209): phosphatidylinositol 3,4,5-trisphosphate 3-phosphatase and dual-specificity protein phosphatase PTEN [K01110; EC 3.1.3.16, 3.1.3.48, 3.1.3.67]
ptena (124389816): phosphatase and tensin homolog A [K01110; EC 3.1.3.16, 3.1.3.48, 3.1.3.67]
pck2 (124384897): phosphoenolpyruvate carboxykinase [GTP], mitochondrial [K01596; EC 4.1.1.32]
cdk2 (124402535): cyclin-dependent kinase 2 [K02206; EC 2.7.11.22]
pik3r1 (124379064): LOW QUALITY PROTEIN: phosphatidylinositol 3-kinase regulatory subunit alpha [K02649]
pik3r3b (124392406): phosphoinositide-3-kinase, regulatory subunit 3b (gamma) isoform X1 [K02649]
hrasb (124379989): HRas proto-oncogene, GTPase b [K02833]
hrasa (124392405): HRas proto-oncogene, GTPase a [K02833]
sos1 (124391513): son of sevenless homolog 1 isoform X1 [K03099]
sos2 (124396548): son of sevenless homolog 2 [K03099]
cat (124392486): catalase [K03781; EC 1.11.1.6]
skp2 (124397633): S-phase kinase-associated protein 2 [K03875]
s1pr1 (124391155): sphingosine 1-phosphate receptor 1 [K04288]
s1pr4 (124391276): sphingosine 1-phosphate receptor 4 [K04293]
egf (124386114): epidermal growth factor [K04357]
egfra (124403152): epidermal growth factor receptor [K04361; EC 2.7.10.1]
grb2a (124386585): growth factor receptor-bound protein 2a [K04364]
124394385: growth factor receptor-bound protein 2-like [K04364]
grb2b (124397030): growth factor receptor-bound protein 2b [K04364]
braf (124401220): serine\/threonine-protein kinase B-raf [K04365; EC 2.7.11.1]
raf1a (124399172): raf-1 proto-oncogene, serine/threonine kinase a isoform X1 [K04366; EC 2.7.11.1]
raf1b (124402387): RAF proto-oncogene serine/threonine-protein kinase [K04366; EC 2.7.11.1]
map2k1 (124396002): dual specificity mitogen-activated protein kinase kinase 1 [K04368; EC 2.7.12.2]
map2k2a (124391383): dual specificity mitogen-activated protein kinase kinase 2a [K04369; EC 2.7.12.2]
map2k2b (124403350): dual specificity mitogen-activated protein kinase kinase 2b [K04369; EC 2.7.12.2]
mapk1 (124380646): mitogen-activated protein kinase 1 [K04371; EC 2.7.11.24]
mapk3 (124396687): mitogen-activated protein kinase 3 [K04371; EC 2.7.11.24]
tgfbr2l (124383254): TGF-beta receptor type-2 isoform X1 [K04388; EC 2.7.11.30]
tgfbr2b (124384386): TGF-beta receptor type-2 isoform X1 [K04388; EC 2.7.11.30]
124392955: LOW QUALITY PROTEIN: TGF-beta receptor type-2-like [K04388; EC 2.7.11.30]
faslg (124377174): tumor necrosis factor ligand superfamily member 6 [K04389]
gadd45ab (124376863): growth arrest and DNA-damage-inducible protein [K04402]
gadd45ba (124390744): growth arrest and DNA-damage-inducible protein [K04402]
gadd45gb.1 (124398015): growth arrest and DNA-damage-inducible protein [K04402]
124398041: growth arrest and DNA-damage-inducible protein [K04402]
gadd45ga (124399619): growth arrest and DNA-damage-inducible protein [K04402]
gadd45aa (124402678): growth arrest and DNA-damage-inducible protein [K04402]
124390762: serine/threonine kinase 4 [K04411]
mapk8b (124388678): mitogen-activated protein kinase 8 isoform X1 [K04440; EC 2.7.11.24]
mapk8a (124396097): mitogen-activated protein kinase 8 isoform X1 [K04440; EC 2.7.11.24]
mapk9 (124397718): mitogen-activated protein kinase 9 [K04440; EC 2.7.11.24]
mapk10 (124397814): mitogen-activated protein kinase 10 isoform X1 [K04440; EC 2.7.11.24]
mapk12a (124396074): mitogen-activated protein kinase 12 [K04441; EC 2.7.11.24]
zgc:171775 (124399179): STKc_p38 domain-containing protein [K04441; EC 2.7.11.24]
mapk13 (124399896): mitogen-activated protein kinase 13 [K04441; EC 2.7.11.24]
mapk14a (124399991): mitogen-activated protein kinase 14A isoform X1 [K04441; EC 2.7.11.24]
mapk12b (124400837): mitogen-activated protein kinase 12b [K04441; EC 2.7.11.24]
mapk11 (124400838): mitogen-activated protein kinase 11 [K04441; EC 2.7.11.24]
mapk14b (124402156): mitogen-activated protein kinase 14B isoform X1 [K04441; EC 2.7.11.24]
akt3b (124378242): RAC-gamma serine/threonine-protein kinase isoform X1 [K04456; EC 2.7.11.1]
akt1 (124390032): RAC-alpha serine/threonine-protein kinase [K04456; EC 2.7.11.1]
akt2 (124395666): RAC-beta serine/threonine-protein kinase [K04456; EC 2.7.11.1]
akt3a (124398138): RAC-gamma serine/threonine-protein kinase [K04456; EC 2.7.11.1]
chuk (124396202): inhibitor of nuclear factor kappa-B kinase subunit alpha [K04467; EC 2.7.11.10]
nlk2 (124394557): serine/threonine-protein kinase NLK [K04468; EC 2.7.11.24]
nlk1 (124396719): nemo-like kinase, type 1 [K04468; EC 2.7.11.24]
crebbpa (124379693): LOW QUALITY PROTEIN: CREB-binding protein [K04498; EC 2.3.1.48]
ep300b (124382004): LOW QUALITY PROTEIN: histone acetyltransferase p300 [K04498; EC 2.3.1.48]
ep300a (124389343): histone acetyltransferase p300 isoform X1 [K04498; EC 2.3.1.48]
crebbpb (124396686): CREB binding protein b isoform X1 [K04498; EC 2.3.1.48]
smad4b (124380660): mothers against decapentaplegic homolog 4 isoform X1 [K04501]
smad10a (124382125): mothers against decapentaplegic homolog 4 isoform X1 [K04501]
smad10b (124384364): mothers against decapentaplegic homolog 4 isoform X1 [K04501]
smad4a (124393756): mothers against decapentaplegic homolog 4a isoform X1 [K04501]
ccnd1 (124391126): G1/S-specific cyclin-D1 [K04503]
ins (124379286): insulin [K04526]
insra (124388066): insulin receptor a [K04527; EC 2.7.10.1]
insrb (124391139): insulin receptor b [K04527; EC 2.7.10.1]
sod2 (124376496): LOW QUALITY PROTEIN: superoxide dismutase [Mn], mitochondrial [K04564; EC 1.15.1.1]
grm1b (124390628): metabotropic glutamate receptor 1b isoform X1 [K04603]
grm1a (124401793): metabotropic glutamate receptor 1 isoform X1 [K04603]
tgfbr1b (124385260): TGF-beta receptor type-1b [K04674; EC 2.7.11.30]
cdkn2 (124399489): cyclin-dependent kinase inhibitor 2B [K04685]
stat3 (124396762): signal transducer and activator of transcription 3 [K04692]
tnfsf10 (124375641): tumor necrosis factor ligand superfamily member 10 [K04721]
atm (124402985): serine-protein kinase ATM isoform X1 [K04728; EC 2.7.11.1]
il7r (124397634): interleukin 7 receptor [K05072]
igf1rb (124391334): insulin-like growth factor 1b receptor isoform X1 [K05087; EC 2.7.10.1]
igf1ra (124396130): insulin-like growth factor 1a receptor [K05087; EC 2.7.10.1]
il6 (124376403): interleukin 6 [K05405]
il10 (124402591): interleukin-10 [K05443]
igf1 (124401481): insulin-like growth factor 1 [K05459]
ccnb1 (124379101): G2/mitotic-specific cyclin-B1 [K05868]
pdpk1a (124375995): 3-phosphoinositide-dependent protein kinase 1a [K06276; EC 2.7.11.1]
pdpk1b (124384291): 3-phosphoinositide-dependent protein kinase 1 isoform X1 [K06276; EC 2.7.11.1]
cdkn2d (124390034): cyclin-dependent kinase inhibitor 2D [K06623]
cdkn1bb (124392633): cyclin-dependent kinase inhibitor 1B [K06624]
cdkn1ba (124401849): cyclin-dependent kinase inhibitor 1B [K06624]
cdkn1d (124401027): cyclin-dependent kinase inhibitor 1A [K06625]
cdkn1a (124402343): cyclin-dependent kinase inhibitor 1A [K06625]
plk1 (124378011): LOW QUALITY PROTEIN: serine\/threonine-protein kinase PLK1 [K06631; EC 2.7.11.21]
mdm2 (124401540): E3 ubiquitin-protein ligase Mdm2 isoform X1 [K06643; EC 2.3.2.27]
irs2a (124377984): insulin receptor substrate 2 [K07187]
irs2b (124382775): insulin receptor substrate 2 [K07187]
irs4b (124387138): insulin receptor substrate 2 [K07187]
irs4a (124398449): insulin receptor substrate 2 [K07187]
124386842: MFS transporter, SP family, solute carrier family 2 (facilitated glucose transporter), member 4 [K07191]
prkaa2 (124377056): 5'-AMP-activated protein kinase catalytic subunit alpha-2 isoform X1 [K07198; EC 2.7.11.31]
prkaa1 (124379016): 5'-AMP-activated protein kinase catalytic subunit alpha-1 [K07198; EC 2.7.11.31]
prkab1a (124393913): 5'-AMP-activated protein kinase, regulatory beta subunit [K07199]
prkab1b (124400231): 5'-AMP-activated protein kinase, regulatory beta subunit [K07199]
prkab2 (124403355): 5'-AMP-activated protein kinase, regulatory beta subunit [K07199]
prkag3a (124377867): 5'-AMP-activated protein kinase, regulatory gamma subunit [K07200]
prkag3b (124383097): 5'-AMP-activated protein kinase, regulatory gamma subunit [K07200]
prkag2b (124387109): 5'-AMP-activated protein kinase, regulatory gamma subunit [K07200]
prkag1 (124392345): 5'-AMP-activated protein kinase, regulatory gamma subunit [K07200]
prkag2a (124403823): 5'-AMP-activated protein kinase, regulatory gamma subunit [K07200]
foxo1b (124393270): forkhead box protein O1 [K07201]
foxo1a (124394743): forkhead box protein O1 [K07201]
ikbkb (124400022): inhibitor of nuclear factor kappa-B kinase subunit beta isoform X1 [K07209; EC 2.7.11.10]
stk11 (124403058): serine\/threonine-protein kinase STK11 [K07298; EC 2.7.11.1]
kras (124392449): GTPase KRas isoform X1 [K07827]
zgc:55558 (124396747): GTPase KRas [K07827]
nras (124399950): GTPase NRas [K07828]
atg12 (124384045): ubiquitin-like protein ATG12 [K08336]
gabarapa (124379359): GABA(A) receptor-associated protein a [K08341]
zgc:92606 (124383958): gamma-aminobutyric acid receptor-associated protein-like 1 [K08341]
gabarapl2 (124386618): gamma-aminobutyric acid receptor-associated protein-like 2 isoform X1 [K08341]
gabarapb (124387852): GABA(A) receptor-associated protein b [K08341]
araf (124380566): serine\/threonine-protein kinase A-Raf [K08845; EC 2.7.11.1]
plk2a (124393956): serine\/threonine-protein kinase PLK2 [K08861; EC 2.7.11.21]
plk2b (124400484): serine\/threonine-protein kinase PLK2b isoform X1 [K08861; EC 2.7.11.21]
plk3 (124387937): serine\/threonine-protein kinase PLK3 isoform X1 [K08862; EC 2.7.11.21]
plk4 (124389843): serine\/threonine-protein kinase PLK4 isoform X1 [K08863; EC 2.7.11.21]
csnk1e (124388603): casein kinase I [K08960; EC 2.7.11.1]
foxg1d (124381526): forkhead box protein G [K09385]
foxg1a (124389550): forkhead box protein G [K09385]
foxg1b (124391347): forkhead box protein G [K09385]
foxo3a (124389907): forkhead box protein O3 [K09408]
foxo3b (124401795): forkhead box protein O3 [K09408]
ccng2 (124398282): cyclin G2 [K10146]
ccnd2a (124385932): G1/S-specific cyclin-D2a [K10151]
ccnd2b (124400777): G1/S-specific cyclin-D2b [K10151]
fbxo32 (124384387): F-box only protein 32 [K10305]
fbxo25 (124399269): F-box only protein 25 isoform X1 [K10305]
rag1 (124392384): LOW QUALITY PROTEIN: V(D)J recombination-activating protein 1 [K10628; EC 2.3.2.27]
rag2 (124392385): recombination-activating protein 2 [K10988]
sirt1 (124376459): NAD-dependent protein deacetylase sirtuin-1 [K11411; EC 2.3.1.286]
setd7 (124386009): histone-lysine N-methyltransferase SETD7 isoform X1 [K11431; EC 2.1.1.364]
prmt1 (124396810): protein arginine N-methyltransferase 1 isoform X1 [K11434; EC 2.1.1.319]
usp7 (124396559): ubiquitin carboxyl-terminal hydrolase 7 isoform X1 [K11838; EC 3.4.19.12]
foxo4 (124385850): forkhead box protein O4 [K12358]
sgk2b (124375412): serine\/threonine-protein kinase Sgk2b isoform X1 [K13302; EC 2.7.11.1]
si:ch211-195b13.1 (124382165): STKc_SGK domain-containing protein [K13302; EC 2.7.11.1]
sgk1 (124398971): serine\/threonine-protein kinase Sgk1 isoform X1 [K13302; EC 2.7.11.1]
sgk2a (124399281): serine\/threonine-protein kinase Sgk2 [K13303; EC 2.7.11.1]
sgk3 (124375305): serine\/threonine-protein kinase Sgk3 [K13304; EC 2.7.11.1]
tgfb1b (124397911): transforming growth factor beta-1 proprotein [K13375]
tgfb1a (124402798): transforming growth factor, beta 1a [K13375]
tgfb2 (124385029): transforming growth factor beta-2 proprotein [K13376]
tgfb5 (124385821): transforming growth factor beta-2 proprotein [K13376]
tgfb3 (124389549): transforming growth factor beta-3 [K13377]
homer1b (124380841): homer [K15010]
homer3b (124391663): homer [K15010]
homer2 (124396207): homer [K15010]
homer1 (124398295): homer [K15010]
124402890: homer [K15010]
bnip3 (124388608): BCL2/adenovirus E1B 19 kDa protein-interacting protein 3 [K15464]
bcl6aa (124385206): B-cell lymphoma 6 protein [K15618]
bcl6ab (124388082): B-cell lymphoma 6 protein [K15618]
irs1 (124394801): insulin receptor substrate 1 [K16172]
rbl2 (124392650): retinoblastoma-like protein 2 [K16332]
bcl2l11 (124397119): Bcl-2-like protein 11 [K16341]
klf2a (124391647): krueppel-like factor 2 [K17845]
klf2b (124403458): krueppel-like factor 2 [K17845]
foxo6a (124383902): forkhead box protein O6 [K17847]
agap2 (124398874): arf-GAP with GTPase, ANK repeat and PH domain-containing protein 2 isoform X1 [K17848]
124401941: arf-GAP with GTPase, ANK repeat and PH domain-containing protein 1-like [K17848]
ccnb2 (124379902): G2/mitotic-specific cyclin-B2 [K21770]
ccnb3 (124386698): G2/mitotic-specific cyclin-B3 [K21771]
smad3a (124379665): mothers against decapentaplegic homolog 3a [K23605]
smad3b (124395661): mothers against decapentaplegic homolog 3b [K23605]
si:ch73-6k14.2 (124402057): protein DEPP1 [K27679]
